A KEGG organism pathway
Organism: Oryx dammah (scimitar-horned oryx) (Eukaryotes > Animals > Mammals > Artiodactyla)
Derived from the reference map by orthology, which does not show that the pathway is active here.

Interactions and regulation (reference wiring, genes placed by orthology)
Key: -> activation, -| inhibition, => induced expression, =| repressed expression, --- binding, -+- dissociation, ..> indirect effect, -/- lost interaction, ... state change.
CLTA/CLTB/CLTC --- AP2A1 group (AP2A1, AP2A2, AP2B1, AP2M1, AP2S1)
RAB3A --- RIMS1
STXBP1 --- STX1A group (STX1A, STX2, STX3, STX1B)
STX1A group --- SNAP25
VAMP2 --- STX1A group
Calcium cation --- SYT1
STX1A group --- VAMP2

Genes
DNM1 (120852043): dynamin-1 isoform X1 [K01528; EC 3.6.5.5]
DNM3 (120880246): dynamin-3 isoform X1 [K01528; EC 3.6.5.5]
ATP6V1H (120878573): V-type proton ATPase subunit H isoform X1 [K02144]
ATP6V1A (120851553): V-type proton ATPase catalytic subunit A [K02145; EC 7.1.2.2]
ATP6V0D1 (120872737): V-type proton ATPase subunit d 1 [K02146]
ATP6V0D2 (120878524): V-type proton ATPase subunit d 2 [K02146]
ATP6V1B1 (120851292): V-type proton ATPase subunit B, kidney isoform [K02147]
ATP6V1B2 (120862991): V-type proton ATPase subunit B, brain isoform [K02147]
ATP6V1C2 (120851868): V-type proton ATPase subunit C 2 isoform X1 [K02148]
ATP6V1C1 (120878970): V-type proton ATPase subunit C 1 [K02148]
ATP6V1D (120852802): V-type proton ATPase subunit D [K02149]
120882142: LOW QUALITY PROTEIN: V-type proton ATPase subunit D-like [K02149]
ATP6V1E2 (120851738): V-type proton ATPase subunit E 2 [K02150]
ATP6V1E1 (120857833): V-type proton ATPase subunit E 1 [K02150]
ATP6V1F (120877331): V-type proton ATPase subunit F [K02151]
ATP6V1G1 (120861754): V-type proton ATPase subunit G 1 [K02152]
120864324: V-type proton ATPase subunit G 1 [K02152]
ATP6V1G2 (120870533): V-type proton ATPase subunit G 2 [K02152]
ATP6V1G3 (120879888): V-type proton ATPase subunit G 3 [K02152]
ATP6V0E2 (120877925): V-type proton ATPase subunit e 2 [K02153]
ATP6V0E1 (120879667): V-type proton ATPase subunit e 1 [K02153]
ATP6V0A1 (120867069): V-type proton ATPase 116 kDa subunit a1 isoform X1 [K02154]
ATP6V0A2 (120871019): V-type proton ATPase 116 kDa subunit a2 [K02154]
TCIRG1 (120874794): V-type proton ATPase 116 kDa subunit a3 isoform X1 [K02154]
ATP6V0A4 (120877631): V-type proton ATPase 116 kDa subunit a [K02154]
ATP6V0C (120873700): V-type proton ATPase 16 kDa proteolipid subunit [K02155]
ATP6V0B (120856270): V-type proton ATPase 21 kDa proteolipid subunit [K03661]
CACNA1A (120864066): voltage-dependent P/Q-type calcium channel subunit alpha-1A isoform X1 [K04344]
STX1A (120878470): syntaxin-1A [K04560]
CLTA (120882921): clathrin light chain A isoform X1 [K04644]
CLTB (120863883): clathrin light chain B isoform X1 [K04645]
CLTC (120866439): clathrin heavy chain 1 isoform X1 [K04646]
CACNA1B (120852240): voltage-dependent N-type calcium channel subunit alpha-1B isoform X1 [K04849]
SLC6A1 (120868131): sodium- and chloride-dependent GABA transporter 1 [K05034]
SLC6A2 (120873206): sodium-dependent noradrenaline transporter [K05035]
SLC6A3 (120879278): sodium-dependent dopamine transporter [K05036]
SLC6A4 (120866244): sodium-dependent serotonin transporter [K05037]
SLC6A9 (120856266): sodium- and chloride-dependent glycine transporter 1 isoform X1 [K05038]
120868994: LOW QUALITY PROTEIN: sodium- and chloride-dependent glycine transporter 1-like [K05038]
SLC6A5 (120874864): sodium- and chloride-dependent glycine transporter 2 [K05038]
SLC6A7 (120863410): sodium-dependent proline transporter [K05040]
SLC6A11 (120868130): sodium- and chloride-dependent GABA transporter 3 [K05044]
SLC6A12 (120857859): sodium- and chloride-dependent betaine transporter isoform X1 [K05045]
SLC6A13 (120857860): sodium- and chloride-dependent GABA transporter 2 isoform X1 [K05046]
120860239: excitatory amino acid transporter 3 [K05612]
SLC1A1 (120866455): excitatory amino acid transporter 3 [K05612]
SLC1A2 (120876876): excitatory amino acid transporter 2 [K05613]
SLC1A3 (120879347): excitatory amino acid transporter 1 [K05614]
SLC1A6 (120864141): excitatory amino acid transporter 4 [K05617]
SLC1A7 (120856134): excitatory amino acid transporter 5 [K05618]
NSF (120866986): vesicle-fusing ATPase isoform X1 [K06027; EC 3.6.4.6]
RAB3A (120864240): ras-related protein Rab-3A [K07882]
SLC18A1 (120862974): chromaffin granule amine transporter isoform X1 [K08155]
SLC18A2 (120873825): synaptic vesicular amine transporter [K08155]
STX2 (120871553): syntaxin-2 isoform X1 [K08486]
STX3 (120877129): syntaxin-3 isoform X1 [K08486]
STX1B (120877595): syntaxin-1B [K08486]
AP2A1 (120872115): AP-2 complex subunit alpha-1 isoform X1 [K11824]
AP2A2 (120874123): AP-2 complex subunit alpha-2 [K11824]
AP2B1 (120866371): AP-2 complex subunit beta isoform X1 [K11825]
AP2M1 (120871953): AP-2 complex subunit mu isoform X1 [K11826]
AP2S1 (120872239): AP-2 complex subunit sigma [K11827]
SLC17A8 (120858684): vesicular glutamate transporter 3 isoform X1 [K12302]
SLC17A7 (120872138): vesicular glutamate transporter 1 isoform X1 [K12302]
SLC17A6 (120874295): vesicular glutamate transporter 2 [K12302]
VAMP2 (120866016): vesicle-associated membrane protein 2 isoform X1 [K13504]
SLC18A3 (120865505): vesicular acetylcholine transporter [K14636]
SLC32A1 (120869211): vesicular inhibitory amino acid transporter [K15015]
SYT1 (120858448): synaptotagmin-1 isoform X1 [K15290]
RIMS1 (120878664): regulating synaptic membrane exocytosis protein 1 isoform X1 [K15291]
STXBP1 (120852017): syntaxin-binding protein 1 isoform X1 [K15292]
UNC13C (120853011): protein unc-13 homolog C [K15293]
UNC13A (120864202): protein unc-13 homolog A isoform X1 [K15293]
UNC13B (120878442): protein unc-13 homolog B isoform X1 [K15293]
120853620: complexin-2 [K15294]
120860974: complexin-2 [K15294]
CPLX1 (120861856): complexin-1 [K15294]
CPLX3 (120875455): complexin-3 [K15295]
CPLX4 (120880884): complexin-4 [K15295]
NAPA (120872223): alpha-soluble NSF attachment protein [K15296]
SNAP25 (120869185): synaptosomal-associated protein 25 isoform X1 [K18211]
DNM2 (120863958): dynamin-2 isoform X1 [K23484; EC 3.6.5.5]

Name of this pathway: Synaptic vesicle cycle - Oryx dammah (scimitar-horned oryx)
KEGG pathway oda04721
Class: Organismal Systems > Nervous system
